Flavonoid biosynthesis in Petunia x hybrida

Class: Secondary metabolite biosynthesis. Proteins placed by automatic annotation (unreviewed entries).

Other members. Genes: CHS-A (Q43040), chsH (Q43041), chs (Q9M5B2), chsL (V9H1E8)
